Organism: Piscinibacter XHJ-5, genome GCF_029855045.1 (Betaproteobacteria); 6 of 11 orthologous groups of one pathway present.

- ThiC, 4-amino-2-methyl-5-hydroxymethylpyrimidine (HMP) synthase ThiC (COG0422; EC 4.1.99.17): P7V53_RS15175 (WP_280156520.1, 598 aa)
  5-amino-1-(5-phospho-beta-D-ribosyl)imidazole + S-adenosyl-L-methionine = 4-amino-2-methyl-5-(phosphooxymethyl)pyrimidine + CO + 5'-deoxyadenosine + formate + L-methionine + 3 H(+)
- ThiD, Hydroxymethylpyrimidine/phosphomethylpyrimidine kinase (COG0351; EC 2.7.1.49;EC 2.7.4.7): P7V53_RS05700 (WP_280154513.1, 308 aa), P7V53_RS15155 (WP_280156302.1, 502 aa)
  4-amino-5-hydroxymethyl-2-methylpyrimidine + ATP = 4-amino-2-methyl-5-(phosphooxymethyl)pyrimidine + ADP + H(+); 4-amino-2-methyl-5-(phosphooxymethyl)pyrimidine + ATP = 4-amino-2-methyl-5-(diphosphooxymethyl)pyrimidine + ADP
- ThiS, Sulfur carrier protein ThiS (COG2104): P7V53_RS15165 (WP_280156304.1, 73 aa)
- ThiE, Thiamine monophosphate synthase (COG0352; EC 2.5.1.3): P7V53_RS15155 (WP_280156302.1, 502 aa)
  (1) 2-[(2R,5Z)-2-carboxy-4-methylthiazol-5(2H)-ylidene]ethyl phosphate + 4-amino-2-methyl-5-(diphosphooxymethyl)pyrimidine + 2 H(+) = thiamine phosphate + CO2 + diphosphate. (2) 2-(2-carboxy-4-methylthiazol-5-yl)ethyl phosphate + 4-amino-2-methyl-5-(diphosphooxymethyl)pyrimidine + 2 H(+) = thiamine phosphate + CO2 + diphosphate. (3) 4-methyl-5-(2-phosphooxyethyl)-thiazole + 4-amino-2-methyl-5-(diphosphooxymethyl)pyrimidine + H(+) = thiamine phosphate + diphosphate
- ThiG, Thiazole synthase ThiGH, ThiG subunit (COG2022; EC 2.8.1.10): P7V53_RS15160 (WP_280156303.1, 268 aa)
  [ThiS sulfur-carrier protein]-C-terminal-Gly-aminoethanethioate + 2-iminoacetate + 1-deoxy-D-xylulose 5-phosphate = [ThiS sulfur-carrier protein]-C-terminal Gly-Gly + 2-[(2R,5Z)-2-carboxy-4-methylthiazol-5(2H)-ylidene]ethyl phosphate + 2 H2O + H(+)
- ThiL, Thiamine monophosphate kinase (COG0611; EC 2.7.4.16): P7V53_RS30155 (WP_280153163.1, 319 aa)
  thiamine phosphate + ATP = thiamine diphosphate + ADP
Not found in this genome: ThiI (COG0301), ThiH (COG1060), ThiM (COG2145), ThiN (COG1564), ThiR (COG1992)

Pathway or system: Thiamine biosynthesis.
